# Phenylalanine, tyrosine and tryptophan biosynthesis - Pacificitalea manganoxidans
KEGG pathway cmag00400
Organism: Pacificitalea manganoxidans (Prokaryotes > Bacteria > Alphaproteobacteria > Pacificitalea)
Derived from the reference map by orthology, which does not show that the pathway is active here.
Class: Metabolism > Amino acid metabolism

Shikimate pathway, phosphoenolpyruvate + erythrose-4P => chorismate (module M00022, complete in this genome)
Step 1: Phosphoenolpyruvate + D-Erythrose 4-phosphate => 2-Dehydro-3-deoxy-D-arabino-heptonate 7-phosphate. Phosphoenolpyruvate + D-Erythrose 4-phosphate + H2O <=> 2-Dehydro-3-deoxy-D-arabino-heptonate 7-phosphate + Orthophosphate (R01826, EC 2.5.1.54). Catalysed by 3-deoxy-7-phosphoheptulonate synthase: CBW24_10330.
Step 2: 2-Dehydro-3-deoxy-D-arabino-heptonate 7-phosphate => 3-Dehydroquinate. 2-Dehydro-3-deoxy-D-arabino-heptonate 7-phosphate <=> 3-Dehydroquinate + Orthophosphate (R03083, EC 4.2.3.4). Catalysed by 3-dehydroquinate synthase: CBW24_10105.
Step 3: 3-Dehydroquinate <=> 3-Dehydroshikimate. 3-Dehydroquinate <=> 3-Dehydroshikimate + H2O (R03084, EC 4.2.1.10). Catalysed by 3-dehydroquinate dehydratase II: CBW24_11530.
Step 4: 3-Dehydroshikimate <=> Shikimate. Shikimate + NADP+ <=> 3-Dehydroshikimate + NADPH + H+ (R02413, EC 1.1.1.25). Catalysed by shikimate dehydrogenase: CBW24_00665.
Step 5: Shikimate => Shikimate 3-phosphate. ATP + Shikimate <=> ADP + Shikimate 3-phosphate (R02412, EC 2.7.1.71). Catalysed by shikimate kinase: CBW24_10110.
Step 6: Shikimate 3-phosphate <=> 5-O-(1-Carboxyvinyl)-3-phosphoshikimate. Phosphoenolpyruvate + Shikimate 3-phosphate <=> Orthophosphate + 5-O-(1-Carboxyvinyl)-3-phosphoshikimate (R03460, EC 2.5.1.19). Catalysed by 3-phosphoshikimate 1-carboxyvinyltransferase: CBW24_03905.
Step 7: 5-O-(1-Carboxyvinyl)-3-phosphoshikimate => Chorismate. 5-O-(1-Carboxyvinyl)-3-phosphoshikimate <=> Chorismate + Orthophosphate (R01714, EC 4.2.3.5). Catalysed by chorismate synthase: CBW24_00995.

Tryptophan biosynthesis, chorismate => tryptophan (module M00023, complete in this genome)
Step 1: Chorismate => Anthranilate. Chorismate + Ammonia <=> Anthranilate + Pyruvate + H2O (R00985, EC 4.1.3.27). Catalysed by anthranilate synthase component I: CBW24_10480; anthranilate synthase component II: CBW24_09115. Alternatively: Chorismate + L-Glutamine <=> Anthranilate + Pyruvate + L-Glutamate (R00986, EC 4.1.3.27). Catalysed by anthranilate synthase component I: CBW24_10480; anthranilate synthase component II: CBW24_09115.
Step 2: Anthranilate <=> N-(5-Phospho-D-ribosyl)anthranilate. N-(5-Phospho-D-ribosyl)anthranilate + Diphosphate <=> Anthranilate + 5-Phospho-alpha-D-ribose 1-diphosphate (R01073, EC 2.4.2.18). Catalysed by anthranilate phosphoribosyltransferase: CBW24_09120.
Step 3: N-(5-Phospho-D-ribosyl)anthranilate <=> 1-(2-Carboxyphenylamino)-1-deoxy-D-ribulose 5-phosphate (R03509, EC 5.3.1.24). Catalysed by phosphoribosylanthranilate isomerase: CBW24_03935.
Step 4: 1-(2-Carboxyphenylamino)-1-deoxy-D-ribulose 5-phosphate <=> Indoleglycerol phosphate. 1-(2-Carboxyphenylamino)-1-deoxy-D-ribulose 5-phosphate <=> Indoleglycerol phosphate + CO2 + H2O (R03508, EC 4.1.1.48). Catalysed by indole-3-glycerol phosphate synthase: CBW24_09130.
Step 5: Indoleglycerol phosphate <=> L-Tryptophan. L-Serine + Indoleglycerol phosphate <=> L-Tryptophan + D-Glyceraldehyde 3-phosphate + H2O (R02722, EC 4.2.1.20). Catalysed by tryptophan synthase alpha chain: CBW24_04830; tryptophan synthase beta chain: CBW24_03990.

Phenylalanine biosynthesis, chorismate => phenylpyruvate => phenylalanine (module M00024, partly present)
Step 1: Chorismate <=> Prephenate (R01715, EC 5.4.99.5). Catalysed by chorismate mutase: CBW24_02595.
Step 2: Prephenate => Phenylpyruvate. Prephenate <=> Phenylpyruvate + H2O + CO2 (R01373, EC 4.2.1.51). Catalysed by prephenate dehydratase: CBW24_14400.
Step 3: Phenylpyruvate <=> L-Phenylalanine. L-Phenylalanine + 2-Oxoglutarate <=> Phenylpyruvate + L-Glutamate (R00694, EC 2.6.1.1, 2.6.1.9). Catalysed by aspartate aminotransferase: CBW24_05250, CBW24_07045, CBW24_15855; aspartate aminotransferase: CBW24_14985; histidinol-phosphate aminotransferase: CBW24_07345, CBW24_03805, CBW24_13205, CBW24_17710.

Further reactions
  Prephenate <=> 3-(4-Hydroxyphenyl)pyruvate. Prephenate + NAD+ <=> 3-(4-Hydroxyphenyl)pyruvate + CO2 + NADH + H+ (R01728, EC 1.3.1.12). Catalysed by cyclohexadieny/prephenate dehydrogenase: CBW24_13200.
  3-(4-Hydroxyphenyl)pyruvate <=> L-Tyrosine. L-Tyrosine + 2-Oxoglutarate <=> 3-(4-Hydroxyphenyl)pyruvate + L-Glutamate (R00734, EC 2.6.1.1, 2.6.1.9). Catalysed by aspartate aminotransferase: CBW24_05250, CBW24_07045, CBW24_15855; aspartate aminotransferase: CBW24_14985; histidinol-phosphate aminotransferase: CBW24_07345, CBW24_03805, CBW24_13205, CBW24_17710.
  L-Arogenate => L-Tyrosine. L-Arogenate + NAD+ <=> L-Tyrosine + CO2 + NADH + H+ (R00732, EC 1.3.1.43). Catalysed by cyclohexadieny/prephenate dehydrogenase: CBW24_13200.
  L-Arogenate => L-Phenylalanine. L-Arogenate <=> L-Phenylalanine + H2O + CO2 (R00691, EC 4.2.1.51). Catalysed by prephenate dehydratase: CBW24_14400.
  3-Dehydroshikimate => 3,4-Dihydroxybenzoate. 3-Dehydroshikimate <=> 3,4-Dihydroxybenzoate + H2O (R01627, EC 4.2.1.118). Catalysed by 3-dehydroshikimate dehydratase: CBW24_03210.
  Shikimate <=> 3-Dehydroshikimate. Shikimate + NAD+ <=> 3-Dehydroshikimate + NADH + H+ (R06847, EC 1.1.1.24). Catalysed by quinate/shikimate dehydrogenase (NAD+): CBW24_11500.
  Indoleglycerol phosphate <=> Indole. Indoleglycerol phosphate <=> Indole + D-Glyceraldehyde 3-phosphate (R02340, EC 4.2.1.20). Catalysed by tryptophan synthase alpha chain: CBW24_04830; tryptophan synthase beta chain: CBW24_03990.
  Indole => L-Tryptophan. L-Serine + Indole <=> L-Tryptophan + H2O (R00674, EC 4.2.1.20). Catalysed by tryptophan synthase alpha chain: CBW24_04830; tryptophan synthase beta chain: CBW24_03990.
  Quinate <=> 3-Dehydroquinate. Quinate + NAD+ <=> 3-Dehydroquinate + NADH + H+ (R01872, EC 1.1.1.24). Catalysed by quinate/shikimate dehydrogenase (NAD+): CBW24_11500.

Modules complete in this genome
  Shikimate pathway, phosphoenolpyruvate + erythrose-4P => chorismate (M00022)
  Tryptophan biosynthesis, chorismate => tryptophan (M00023)
